Amino acid metabolism > degradation > branched-chain amino acid > acyl-CoA dehydrogenase oxidation > ETF electron transfer flavoprotein heterodimer > subunit alpha
Calamus simplicifolius, MapMan bin assignment (PLAZA 5.0)

Identifier: 4.2.7.8.1.1
Parent bin: Amino acid metabolism > degradation > branched-chain amino acid > acyl-CoA dehydrogenase oxidation > ETF electron transfer flavoprotein heterodimer

Genes assigned to this bin (1):
- CALSI_Maker00004829
